L-valine biosynthesis in Cordyceps javanica

Class: Amino-acid biosynthesis. Proteins placed by automatic annotation (unreviewed entries).

Sub-pathway: L-valine from pyruvate
Step 1 of 4: acetolactate synthase (EC 2.2.1.6). Genes: IF1G_10264 (A0A545UNI6), IF1G_07537 (A0A545UWG4)
  2 pyruvate + H(+) = (2S)-2-acetolactate + CO2 [RHEA:25249]
Step 2 of 4: ketol-acid reductoisomerase (NADP(+)) (EC 1.1.1.86); ketol-acid reductoisomerase [NAD(P)(+)] (EC 1.1.1.383). Genes: IF1G_10983 (A0A545VJJ6)
  (2R)-2,3-dihydroxy-3-methylbutanoate + NADP(+) = (2S)-2-acetolactate + NADPH + H(+) [RHEA:22068]
  (2R,3R)-2,3-dihydroxy-3-methylpentanoate + NADP(+) = (S)-2-ethyl-2-hydroxy-3-oxobutanoate + NADPH + H(+) [RHEA:13493]
Step 3 of 4: dihydroxy-acid dehydratase (EC 4.2.1.9). Genes: IF1G_07265 (A0A545UY61)
  (2R)-2,3-dihydroxy-3-methylbutanoate = 3-methyl-2-oxobutanoate + H2O [RHEA:24809]
  (2R,3R)-2,3-dihydroxy-3-methylpentanoate = (S)-3-methyl-2-oxopentanoate + H2O [RHEA:27694]
Step 3 of 4: dihydroxy-acid dehydratase (EC 4.2.1.9). Genes: IF1G_10051 (A0A545VMW2)
  (2R,3R)-2,3-dihydroxy-3-methylpentanoate = (S)-3-methyl-2-oxopentanoate + H2O [RHEA:27694]
  (2R)-2,3-dihydroxy-3-methylbutanoate = 3-methyl-2-oxobutanoate + H2O [RHEA:24809]

Not placed at a step:
Other members. Genes: IF1G_09981 (A0A545UPS2)
